A KEGG organism pathway
Organism: Providencia hangzhouensis (Prokaryotes > Bacteria > Enterobacteria > Providencia)
Projected from a reference pathway through KEGG orthologs, so not all of it need apply to this organism.

## Reactions
- Propenoyl-CoA <=> 3-Hydroxypropionyl-CoA. 3-Hydroxypropionyl-CoA <=> Propenoyl-CoA + H2O (R03045, EC 4.2.1.17). Catalysed by enoyl-CoA hydratase: paaF (PZ638_00875); 3-hydroxyacyl-CoA dehydrogenase / enoyl-CoA hydratase / 3-hydroxybutyryl-CoA epimerase: fadJ (PZ638_07875); 3-hydroxyacyl-CoA dehydrogenase / enoyl-CoA hydratase / 3-hydroxybutyryl-CoA epimerase / enoyl-CoA isomerase: fadB (PZ638_02765).
- 3-Oxopropanoate => Acetyl-CoA. 3-Oxopropanoate + CoA + NAD+ <=> Acetyl-CoA + CO2 + NADH + H+ (R00705, EC 1.2.1.18, 1.2.1.27). Catalysed by malonate-semialdehyde dehydrogenase (acetylating) / methylmalonate-semialdehyde dehydrogenase: PZ638_05840.
- 3-Oxopropanoate => Acetyl-CoA. 3-Oxopropanoate + CoA + NADP+ <=> Acetyl-CoA + CO2 + NADPH + H+ (R00706, EC 1.2.1.18). Catalysed by malonate-semialdehyde dehydrogenase (acetylating) / methylmalonate-semialdehyde dehydrogenase: PZ638_05840.
- Propanoyl-CoA => (S)-Methylmalonyl-CoA. ATP + Propanoyl-CoA + HCO3- <=> ADP + Orthophosphate + (S)-Methylmalonyl-CoA (R01859, EC 6.4.1.3). Catalysed by acetyl-CoA/propionyl-CoA/long-chain acyl-CoA carboxylase, biotin carboxylase, biotin carboxyl carrier protein: PZ638_08395.
- Oxaloacetate + Propanoyl-CoA <=> 2-Methylcitrate. 2-Methylcitrate + CoA <=> Propanoyl-CoA + Oxaloacetate + H2O (R00931, EC 2.3.3.5). Catalysed by 2-methylcitrate synthase: prpC (PZ638_06505).
- 2-Methylcitrate => (Z)-But-2-ene-1,2,3-tricarboxylate. 2-Methylcitrate <=> (Z)-But-2-ene-1,2,3-tricarboxylate + H2O (R04424, EC 4.2.1.79). Catalysed by 2-methylcitrate dehydratase: PZ638_06500.
- (Z)-But-2-ene-1,2,3-tricarboxylate <=> (2S,3R)-3-Hydroxybutane-1,2,3-tricarboxylate. (2S,3R)-3-Hydroxybutane-1,2,3-tricarboxylate <=> (Z)-But-2-ene-1,2,3-tricarboxylate + H2O (R04425, EC 4.2.1.99). Catalysed by aconitate hydratase 2 / 2-methylisocitrate dehydratase: acnB (PZ638_06305); aconitate hydratase A / 2-methylisocitrate dehydratase: acnA (PZ638_10405).
- (2S,3R)-3-Hydroxybutane-1,2,3-tricarboxylate <=> Succinate. (2S,3R)-3-Hydroxybutane-1,2,3-tricarboxylate <=> Pyruvate + Succinate (R00409, EC 4.1.3.30). Catalysed by isocitrate/methylisocitrate lyase: aceA (PZ638_01920); methylisocitrate lyase: prpB (PZ638_06510).
- Propanoyl-CoA <=> Propionyladenylate. Propionyladenylate + CoA <=> AMP + Propanoyl-CoA (R00926, EC 6.2.1.1). Catalysed by acetyl-CoA synthetase: acs (PZ638_00350).
- Propionyladenylate <=> Propanoate. ATP + Propanoate <=> Diphosphate + Propionyladenylate (R01354, EC 6.2.1.1). Catalysed by acetyl-CoA synthetase: acs.
- Propanoyl phosphate <=> Propanoyl-CoA. Propanoyl-CoA + Orthophosphate <=> Propanoyl phosphate + CoA (R00921, EC 2.3.1.8). Catalysed by phosphate acetyltransferase: pta (PZ638_08095); putative phosphotransacetylase: PZ638_17650.
- 2-Oxobutanoate <=> Propanoyl-CoA. 2-Oxobutanoate + CoA <=> Propanoyl-CoA + Formate (R06987, EC 2.3.1.54). Catalysed by formate C-acetyltransferase: pflB (PZ638_14380).
- Enzyme N6-(dihydrolipoyl)lysine => Enzyme N6-(lipoyl)lysine. Enzyme N6-(dihydrolipoyl)lysine + NAD+ <=> Enzyme N6-(lipoyl)lysine + NADH + H+ (R07618, EC 1.8.1.4). Catalysed by dihydrolipoyl dehydrogenase: lpdA (PZ638_06220).
- Propanoate <=> Propanoyl-CoA. Acetyl-CoA + Propanoate <=> Acetate + Propanoyl-CoA (R00928, EC 2.8.3.1). Catalysed by propionate CoA-transferase: PZ638_18205.
- Propanoate <=> Propanoyl phosphate. ATP + Propanoate <=> ADP + Propanoyl phosphate (R01353, EC 2.7.2.1). Catalysed by acetate kinase: ackA (PZ638_08100).
- Propenoyl-CoA => Propanoyl-CoA. Propanoyl-CoA + NADP+ <=> Propenoyl-CoA + NADPH + H+ (R00919, EC 1.3.1.-). Catalysed by acrylyl-CoA reductase (NADPH): PZ638_17090.
- Acetyl-CoA => Malonyl-CoA. ATP + Acetyl-CoA + HCO3- <=> ADP + Orthophosphate + Malonyl-CoA (R00742, EC 6.4.1.2). Catalysed by acetyl-CoA carboxylase, biotin carboxylase subunit: accC (PZ638_17105); acetyl-CoA carboxylase carboxyl transferase subunit alpha: accA (PZ638_10865), accA (PZ638_15845); acetyl-CoA carboxylase carboxyl transferase subunit beta: accD (PZ638_08035); acetyl-CoA carboxylase biotin carboxyl carrier protein: accB (PZ638_17100); acetyl-CoA/propionyl-CoA/long-chain acyl-CoA carboxylase, biotin carboxylase, biotin carboxyl carrier protein: PZ638_08395.
- (S)-Methylmalonate semialdehyde => Propanoyl-CoA. (S)-Methylmalonate semialdehyde + CoA + NAD+ <=> Propanoyl-CoA + CO2 + NADH + H+ (R00935, EC 1.2.1.27). Catalysed by malonate-semialdehyde dehydrogenase (acetylating) / methylmalonate-semialdehyde dehydrogenase: PZ638_05840.
- Succinate <=> Succinyl-CoA. ATP + Succinate + CoA <=> ADP + Orthophosphate + Succinyl-CoA (R00405, EC 6.2.1.5). Catalysed by succinyl-CoA synthetase alpha subunit: sucD (PZ638_15245); succinyl-CoA synthetase beta subunit: sucC (PZ638_15250).
- Glycerone phosphate => Methylglyoxal. Glycerone phosphate <=> Methylglyoxal + Orthophosphate (R01016, EC 4.2.3.3). Catalysed by methylglyoxal synthase: PZ638_14075.
- Methylglyoxal => Hydroxyacetone. Methylglyoxal + NADPH + H+ <=> Hydroxyacetone + NADP+ (R02528, EC 1.1.1.-). Catalysed by NADP-dependent alcohol dehydrogenase: PZ638_10710.
- Propane-1,2-diol <=> (S)-Lactaldehyde. Propane-1,2-diol + NAD+ <=> (S)-Lactaldehyde + NADH + H+ (R02257, EC 1.1.1.77). Catalysed by lactaldehyde reductase: fucO (PZ638_18550).
- (S)-Lactate <=> Lactoyl-CoA. Lactoyl-CoA + Propanoate <=> (S)-Lactate + Propanoyl-CoA (R01449, EC 2.8.3.1). Catalysed by propionate CoA-transferase: PZ638_18205.

## Compounds on the reference map, across all species
Acetyl-CoA; Succinate; Thiamin diphosphate; Malonyl-CoA; Succinyl-CoA; beta-Alanine; Propanoyl-CoA; 2-Oxobutanoate; Glycerone phosphate; Propanoate; (S)-Lactate; 3-Oxopropanoate; (S)-Lactaldehyde; Propanal; Acrylic acid; Methylglyoxal; Propane-1,2-diol; (S)-Methylmalonyl-CoA; Propynoate; Lactoyl-CoA; Propenoyl-CoA; 3-Hydroxypropanoate; (R)-Methylmalonyl-CoA; Methylmalonate; 2-Methylcitrate; beta-Alanyl-CoA; Propanoyl phosphate; (Z)-But-2-ene-1,2,3-tricarboxylate; (2S,3R)-3-Hydroxybutane-1,2,3-tricarboxylate; Hydroxyacetone; 3-Hydroxypropionyl-CoA; Propane-1-ol; Propionyladenylate; 2-Hydroxybutanoic acid; 3-Oxopropionyl-CoA; (S)-Methylmalonate semialdehyde; Enzyme N6-(lipoyl)lysine; Enzyme N6-(dihydrolipoyl)lysine; 2-(alpha-Hydroxypropyl)thiamine diphosphate; Enzyme N6-(S-propyldihydrolipoyl)lysine; 2-Methyl-trans-aconitate

This pathway is Propanoate metabolism - Providencia hangzhouensis.
KEGG pathway phag00640
Class: Metabolism > Carbohydrate metabolism

## Modules complete in this genome
- Methylcitrate cycle (M00982)

## Related pathways
- Glycolysis / Gluconeogenesis; Citrate cycle (TCA cycle); Glycine, serine and threonine metabolism; Cysteine and methionine metabolism; Valine, leucine and isoleucine degradation; beta-Alanine metabolism; Pyruvate metabolism; C5-Branched dibasic acid metabolism; Pantothenate and CoA biosynthesis
